One subsystem of EMBL GEMs Zimmermannella faecalis ATCC 13722 B187, a genome-scale metabolic model of Zimmermannella faecalis ATCC 13722 B187: 6 reactions and 3 genes.
The model file names no subsystems; reactions are grouped by the subsystem or pathway that their identifiers have in BiGG, VMH, KEGG or MetaCyc, so a group may be only a fragment of its pathway.

reaction | equation | compartment | EC | gene rule | PMID
Mevalonate kinase  atp | ATP + R Mevalonate -> ADP + H+ + R 5 Phosphomevalonate | cytosol | 2.7.1.36 | WP_083919530.1 | -
Phosphomevalonate kinase | ATP + R 5 Phosphomevalonate -> ADP + R 5 Diphosphomevalonate | cytosol | 2.7.4.2 | WP_019617958.1 | -
Diphosphomevalonate decarboxylase | ATP + R 5 Diphosphomevalonate -> ADP + CO2 + Isopentenyl diphosphate + Phosphate | cytosol | 4.1.1.33 | WP_019617957.1 | -
Mevalonate kinase  ctp | CTP + R Mevalonate -> CDP + H+ + R 5 Phosphomevalonate | cytosol | 2.7.1.36 | WP_083919530.1 | -
Mevalonate kinase  gtp | GTP + R Mevalonate -> GDP + H+ + R 5 Phosphomevalonate | cytosol | 2.7.1.36 | WP_083919530.1 | -
Mevalonate kinase  utp | UTP + R Mevalonate -> H+ + UDP + R 5 Phosphomevalonate | cytosol | 2.7.1.36 | WP_083919530.1 | -

Genes: WP_019617957.1, WP_083919530.1, WP_019617958.1

Subsystem: Sterol Biosynthesis